Sulfur metabolism - Chitinirhabdus sediminis
KEGG pathway cses00920
Organism: Chitinirhabdus sediminis (Prokaryotes > Bacteria > Betaproteobacteria > Chitinirhabdus)
Projected from a reference pathway through KEGG orthologs, so not all of it need apply to this organism.
Only part of this genome's gene assignments is listed here.
Class: Metabolism > Energy metabolism

[Reactions]
  Sulfate <=> Adenylyl sulfate. ATP + Sulfate <=> Diphosphate + Adenylyl sulfate (R00529, EC 2.7.7.4). Catalysed by sulfate adenylyltransferase subunit 2: cysD (ACTSKR_01720).
